A KEGG organism pathway
Organism: Elizabethkingia sp. 2-6 (Prokaryotes > Bacteria > Bacteroidota > Elizabethkingia)
Genes are placed on KEGG's reference pathway by orthology. The organism may not use every step.

[Reaction sequence 1]
(1) Acetyl-CoA + Oxaloacetate <=> Citrate. Citrate + CoA <=> Acetyl-CoA + H2O + Oxaloacetate (R00351, EC 2.3.3.1). Catalysed by citrate synthase: FCS00_12680.
(2) Citrate <=> Isocitrate. Citrate <=> cis-Aconitate + H2O (R01325, EC 4.2.1.3). Catalysed by aconitate hydratase: acnA (FCS00_01855), FCS00_11730. Then: Isocitrate <=> cis-Aconitate + H2O (R01900, EC 4.2.1.3). Catalysed by aconitate hydratase: acnA, FCS00_11730. Alternatively: Citrate <=> Isocitrate (R01324, EC 4.2.1.3). Catalysed by aconitate hydratase: acnA, FCS00_11730.
(3) Isocitrate => 2-Oxoglutarate. Isocitrate + NADP+ <=> Oxalosuccinate + NADPH + H+ (R01899, EC 1.1.1.42). Catalysed by isocitrate dehydrogenase: FCS00_17835. Then: Oxalosuccinate <=> 2-Oxoglutarate + CO2 (R00268, EC 1.1.1.42). Catalysed by isocitrate dehydrogenase: FCS00_17835. Alternatively: Isocitrate + NADP+ <=> 2-Oxoglutarate + CO2 + NADPH + H+ (R00267, EC 1.1.1.42). Catalysed by isocitrate dehydrogenase: FCS00_17835.
(4) 2-Oxoglutarate + Enzyme N6-(lipoyl)lysine => [Dihydrolipoyllysine-residue succinyltransferase] S-succinyldihydrolipoyllysine. 2-Oxoglutarate + Thiamin diphosphate <=> 3-Carboxy-1-hydroxypropyl-ThPP + CO2 (R00621, EC 1.2.4.2). Catalysed by 2-oxoglutarate dehydrogenase E1 component: FCS00_01240. Then: 3-Carboxy-1-hydroxypropyl-ThPP + Enzyme N6-(lipoyl)lysine <=> [Dihydrolipoyllysine-residue succinyltransferase] S-succinyldihydrolipoyllysine + Thiamin diphosphate (R03316, EC 1.2.4.2). Catalysed by 2-oxoglutarate dehydrogenase E1 component: FCS00_01240. Alternatively: 2-Oxoglutarate + Enzyme N6-(lipoyl)lysine <=> [Dihydrolipoyllysine-residue succinyltransferase] S-succinyldihydrolipoyllysine + CO2 (R01700, EC 1.2.4.2). Catalysed by 2-oxoglutarate dehydrogenase E1 component: FCS00_01240.
(5) [Dihydrolipoyllysine-residue succinyltransferase] S-succinyldihydrolipoyllysine <=> Succinyl-CoA + Enzyme N6-(dihydrolipoyl)lysine. Succinyl-CoA + Enzyme N6-(dihydrolipoyl)lysine <=> CoA + [Dihydrolipoyllysine-residue succinyltransferase] S-succinyldihydrolipoyllysine (R02570, EC 2.3.1.61). Catalysed by 2-oxoglutarate dehydrogenase E2 component (dihydrolipoamide succinyltransferase): FCS00_18865, odhB (FCS00_01235).
(6) Enzyme N6-(dihydrolipoyl)lysine <=> Enzyme N6-(lipoyl)lysine. Enzyme N6-(dihydrolipoyl)lysine + NAD+ <=> Enzyme N6-(lipoyl)lysine + NADH + H+ (R07618, EC 1.8.1.4). Catalysed by dihydrolipoyl dehydrogenase: lpdA (FCS00_19145), lpdA (FCS00_06615), lpdA (FCS00_18445).
(7) Succinyl-CoA <=> Succinate. ATP + Succinate + CoA <=> ADP + Orthophosphate + Succinyl-CoA (R00405, EC 6.2.1.5). Catalysed by succinyl-CoA synthetase alpha subunit: sucD (FCS00_16810); succinyl-CoA synthetase beta subunit: sucC (FCS00_07875).
(8) Succinate <=> Fumarate. Quinone + Succinate <=> Hydroquinone + Fumarate (R02164, EC 1.3.5.1). Catalysed by succinate dehydrogenase flavoprotein subunit: FCS00_09125, FCS00_06735; succinate dehydrogenase iron-sulfur subunit: FCS00_09120, FCS00_06730; succinate dehydrogenase cytochrome b subunit: FCS00_09130, FCS00_06740.
(9) Fumarate <=> (S)-Malate. (S)-Malate <=> Fumarate + H2O (R01082, EC 4.2.1.2). Catalysed by fumarate hydratase, class I: FCS00_11435; fumarate hydratase, class II: fumC (FCS00_11430).
(10) (S)-Malate => Oxaloacetate. (S)-Malate + NAD+ <=> Oxaloacetate + NADH + H+ (R00342, EC 1.1.1.37). Catalysed by malate dehydrogenase: FCS00_07340. Alternatively: (S)-Malate + Quinone <=> Oxaloacetate + Hydroquinone (R00361, EC 1.1.5.4). Catalysed by malate dehydrogenase (quinone): mqo (FCS00_04455).

[Reaction sequence 2]
(1) Pyruvate + Thiamin diphosphate => 2-(alpha-Hydroxyethyl)thiamine diphosphate. Pyruvate + Thiamin diphosphate <=> 2-(alpha-Hydroxyethyl)thiamine diphosphate + CO2 (R00014, EC 1.2.4.1). Catalysed by pyruvate dehydrogenase E1 component subunit alpha: pdhA (FCS00_01010); pyruvate dehydrogenase E1 component subunit beta: FCS00_08505.
(2) 2-(alpha-Hydroxyethyl)thiamine diphosphate + Enzyme N6-(lipoyl)lysine <=> [Dihydrolipoyllysine-residue acetyltransferase] S-acetyldihydrolipoyllysine + Thiamin diphosphate (R03270, EC 1.2.4.1). Catalysed by pyruvate dehydrogenase E1 component subunit alpha: pdhA; pyruvate dehydrogenase E1 component subunit beta: FCS00_08505.
(3) [Dihydrolipoyllysine-residue acetyltransferase] S-acetyldihydrolipoyllysine <=> Acetyl-CoA + Enzyme N6-(dihydrolipoyl)lysine. Acetyl-CoA + Enzyme N6-(dihydrolipoyl)lysine <=> CoA + [Dihydrolipoyllysine-residue acetyltransferase] S-acetyldihydrolipoyllysine (R02569, EC 2.3.1.12). Catalysed by pyruvate dehydrogenase E2 component (dihydrolipoyllysine-residue acetyltransferase): FCS00_01005.
- Alternative to steps 1-3: Pyruvate => Acetyl-CoA. Pyruvate + CoA + NAD+ <=> Acetyl-CoA + CO2 + NADH + H+ (R00209, EC 1.2.1.104). Catalysed by pyruvate dehydrogenase E1 component subunit alpha: pdhA; pyruvate dehydrogenase E1 component subunit beta: FCS00_08505; dihydrolipoyl dehydrogenase: lpdA; pyruvate dehydrogenase E2 component (dihydrolipoyllysine-residue acetyltransferase): FCS00_01005.
(4) Enzyme N6-(dihydrolipoyl)lysine <=> Enzyme N6-(lipoyl)lysine. Reaction R07618 (lpdA), as in step 6 of reaction sequence 1.

[Further reactions]
- Oxaloacetate => Phosphoenolpyruvate. ATP + Oxaloacetate <=> ADP + Phosphoenolpyruvate + CO2 (R00341, EC 4.1.1.49). Catalysed by phosphoenolpyruvate carboxykinase (ATP): pckA (FCS00_12270).

[Compounds on the reference map, across all species]
Pyruvate; Acetyl-CoA; 2-Oxoglutarate; Oxaloacetate; Succinate; Thiamin diphosphate; Phosphoenolpyruvate; Succinyl-CoA; Fumarate; (S)-Malate; Citrate; Isocitrate; cis-Aconitate; 2-(alpha-Hydroxyethyl)thiamine diphosphate; Oxalosuccinate; 3-Carboxy-1-hydroxypropyl-ThPP; Enzyme N6-(lipoyl)lysine; Enzyme N6-(dihydrolipoyl)lysine; [Dihydrolipoyllysine-residue succinyltransferase] S-succinyldihydrolipoyllysine; [Dihydrolipoyllysine-residue acetyltransferase] S-acetyldihydrolipoyllysine

Name of this pathway: Citrate cycle (TCA cycle) - Elizabethkingia sp. 2-6
KEGG pathway elz00020
Class: Metabolism > Carbohydrate metabolism

The citrate cycle (TCA cycle, Krebs cycle) is an important aerobic pathway for the final steps of the oxidation of carbohydrates and fatty acids. The cycle starts with acetyl-CoA, the activated form of acetate, derived from glycolysis and pyruvate oxidation for carbohydrates and from beta oxidation of fatty acids. The two-carbon acetyl group in acetyl-CoA is transferred to the four-carbon compound of oxaloacetate to form the six-carbon compound of citrate. In a series of reactions two carbons in citrate are oxidized to CO2 and the reaction pathway supplies NADH for use in the oxidative phosphorylation and other metabolic processes. The pathway also supplies important precursor metabolites including 2-oxoglutarate. At the end of the cycle the remaining four-carbon part is transformed back to oxaloacetate. According to the genome sequence data, many organisms seem to lack genes for the full cycle, but contain genes for specific segments.

[Modules complete in this genome]
- Citrate cycle, first carbon oxidation, oxaloacetate => 2-oxoglutarate (M00010)
- Citrate cycle, second carbon oxidation, 2-oxoglutarate => oxaloacetate (M00011)
- Gluconeogenesis, oxaloacetate => fructose-6P (M00003)
- Citrate cycle (TCA cycle, Krebs cycle) (M00009)
- Pyruvate oxidation, pyruvate => acetyl-CoA (M00307)
- Methylcitrate cycle (M00982)

[Related pathways]
- Glycolysis / Gluconeogenesis; Ascorbate and aldarate metabolism; Fatty acid biosynthesis; Fatty acid elongation; Fatty acid degradation; Oxidative phosphorylation; Arginine biosynthesis; Alanine, aspartate and glutamate metabolism; Valine, leucine and isoleucine degradation; Tyrosine metabolism; D-Amino acid metabolism; Glyoxylate and dicarboxylate metabolism
